Aliivibrio_sp__S50_bc45__testmultiplegenomes_RAST_fbamodel_SEED_model (TheMEMOLab/SalmonMicrobialGenomeAtlas_SMGA): Alanine, aspartate and glutamate metabolism
Organism: Aliivibrio sp.
20 reactions and 28 genes.
The model file names no subsystems; reactions are grouped by the subsystem or pathway that their identifiers have in BiGG, VMH, KEGG or MetaCyc, so a group may be only a fragment of its pathway.

reaction | equation | compartment | EC | gene rule | PMID
L-Alanine:glyoxylate aminotransferase | L-Alanine + Glyoxalate <-> Pyruvate + Glycine | cytosol_0 | 2.6.1.44 | Aliivibrio_sp._S50_bc45__testmultiplegenomes.RAST.CDS.185 | -
L-Alanine:2-oxoglutarate aminotransferase | 2-Oxoglutarate + L-Alanine <-> Pyruvate + L-Glutamate | cytosol_0 | 2.6.1.2 | Aliivibrio_sp._S50_bc45__testmultiplegenomes.RAST.CDS.2380 | -
L-Alanine:NAD+ oxidoreductase (deaminating) | H2O + NAD + L-Alanine <-> NADH + NH3 + Pyruvate + H+ | cytosol_0 | 1.4.1.1 | Aliivibrio_sp._S50_bc45__testmultiplegenomes.RAST.CDS.1452 | -
L glutamine D fructose 6 phosphate isomerase deaminating | L-Glutamine + D-fructose-6-phosphate <-> L-Glutamate + D-Glucosamine phosphate | cytosol_0 | 2.6.1.16 | Aliivibrio_sp._S50_bc45__testmultiplegenomes.RAST.CDS.326 | -
L-Glutamate:NAD+ oxidoreductase (deaminating) | H2O + NAD + L-Glutamate <-> NADH + NH3 + 2-Oxoglutarate + H+ | cytosol_0 | 1.4.1.2, 1.4.1.3, 1.4.1.4 | Aliivibrio_sp._S50_bc45__testmultiplegenomes.RAST.CDS.1882 | -
L-Glutamate:NADP+ oxidoreductase (deaminating) | H2O + NADP + L-Glutamate <-> NADPH + NH3 + 2-Oxoglutarate + H+ | cytosol_0 | 1.4.1.3, 1.4.1.4 | (Aliivibrio_sp._S50_bc45__testmultiplegenomes.RAST.CDS.2190 or Aliivibrio_sp._S50_bc45__testmultiplegenomes.RAST.CDS.1713 or Aliivibrio_sp._S50_bc45__testmultiplegenomes.RAST.CDS.60) or Aliivibrio_sp._S50_bc45__testmultiplegenomes.RAST.CDS.61 | -
L-Aspartate:2-oxoglutarate aminotransferase | 2-Oxoglutarate + L-Aspartate <-> L-Glutamate + Oxaloacetate | cytosol_0 | 2.6.1.1 | Aliivibrio_sp._S50_bc45__testmultiplegenomes.RAST.CDS.3377 or (Aliivibrio_sp._S50_bc45__testmultiplegenomes.RAST.CDS.4025 or Aliivibrio_sp._S50_bc45__testmultiplegenomes.RAST.CDS.2113) | -
L-Glutamate:ammonia ligase (ADP-forming) | ATP + NH3 + L-Glutamate -> ADP + Phosphate + L-Glutamine + H+ | cytosol_0 | 6.3.1.2 | Aliivibrio_sp._S50_bc45__testmultiplegenomes.RAST.CDS.624 | -
L-aspartate:L-glutamine amido-ligase (AMP-forming) | H2O + ATP + L-Aspartate + L-Glutamine -> PPi + AMP + L-Glutamate + 2 H+ + L-Asparagine | cytosol_0 | 6.3.5.4 | Aliivibrio_sp._S50_bc45__testmultiplegenomes.RAST.CDS.1345 | -
L glutamate 1 carboxy lyase 4 aminobutanoate forming | L-Glutamate + H+ -> CO2 + GABA | cytosol_0 | 4.1.1.15 | Aliivibrio_sp._S50_bc45__testmultiplegenomes.RAST.CDS.1620 or Aliivibrio_sp._S50_bc45__testmultiplegenomes.RAST.CDS.1441 | -
L-Glutamate:NADP+ oxidoreductase (transaminating) | NADP + 2 L-Glutamate <-> NADPH + 2-Oxoglutarate + L-Glutamine + H+ | cytosol_0 | 1.4.1.13 | Aliivibrio_sp._S50_bc45__testmultiplegenomes.RAST.CDS.61 and (Aliivibrio_sp._S50_bc45__testmultiplegenomes.RAST.CDS.1713 or Aliivibrio_sp._S50_bc45__testmultiplegenomes.RAST.CDS.60 or Aliivibrio_sp._S50_bc45__testmultiplegenomes.RAST.CDS.2190) | -
L-Glutamine amidohydrolase | H2O + L-Glutamine -> NH3 + L-Glutamate | cytosol_0 | 3.5.1.2, 3.5.1.38, 6.3.5.4 | Aliivibrio_sp._S50_bc45__testmultiplegenomes.RAST.CDS.99 or Aliivibrio_sp._S50_bc45__testmultiplegenomes.RAST.CDS.1001 or Aliivibrio_sp._S50_bc45__testmultiplegenomes.RAST.CDS.1000 | -
S 1 pyrroline 5 carboxylate NADP plus oxidoreductase | 2 H2O + NADP + 1-Pyrroline-5-carboxylate <-> NADPH + L-Glutamate + H+ | cytosol_0 | 1.5.1.12 | Aliivibrio_sp._S50_bc45__testmultiplegenomes.RAST.CDS.3324 | -
L-Asparagine amidohydrolase | H2O + L-Asparagine -> NH3 + L-Aspartate | cytosol_0 | 3.5.1.1, 3.5.1.38 | Aliivibrio_sp._S50_bc45__testmultiplegenomes.RAST.CDS.2347 | -
L-Aspartic acid:oxygen oxidoreductase (deaminating) | H2O + O2 + L-Aspartate -> NH3 + H2O2 + Oxaloacetate | cytosol_0 | 1.4.3.16, 1.4.3.2 | Aliivibrio_sp._S50_bc45__testmultiplegenomes.RAST.CDS.31 | -
aspartate racemase | L-Aspartate <-> D-Aspartate | cytosol_0 | 5.1.1.13 | Aliivibrio_sp._S50_bc45__testmultiplegenomes.RAST.CDS.2196 | -
L-Citrulline:L-aspartate ligase (AMP-forming) | ATP + L-Aspartate + Citrulline -> PPi + AMP + 2 H+ + L-Argininosuccinate | cytosol_0 | 6.3.4.5 | Aliivibrio_sp._S50_bc45__testmultiplegenomes.RAST.CDS.261 | -
2 Nomega L argininosuccinate arginine lyase fumarate forming | L-Argininosuccinate <-> L-Arginine + Fumarate | cytosol_0 | 4.3.2.1 | Aliivibrio_sp._S50_bc45__testmultiplegenomes.RAST.CDS.1114 or Aliivibrio_sp._S50_bc45__testmultiplegenomes.RAST.CDS.260 | -
L-Aspartate ammonia-lyase | L-Aspartate <-> NH3 + Fumarate | cytosol_0 | 3.5.1.38, 4.3.1.1 | Aliivibrio_sp._S50_bc45__testmultiplegenomes.RAST.CDS.312 | -
Carbon dioxide ammonia ligase ADP forming carbamate phosphorylating | H2O + 2 ATP + CO2 + NH3 -> 2 ADP + Phosphate + 3 H+ + Carbamoylphosphate | cytosol_0 | 6.3.4.16, 6.3.4.16- | Aliivibrio_sp._S50_bc45__testmultiplegenomes.RAST.CDS.13 | -